A KEGG organism pathway
Organism: Leptotrichia buccalis (Prokaryotes > Bacteria > Fusobacteriota > Leptotrichia)
Genes are placed on KEGG's reference pathway by orthology. The organism may not use every step.

Reactions:
- Cys-Gly => Glycine + L-Cysteine. Cys-Gly + H2O <=> L-Cysteine + Glycine (R00899, EC 3.4.13.-). Catalysed by dipeptidase D: Lebu_0991.
- R-S-Cysteinylglycine => S-Substituted L-cysteine + Glycine. R-S-Cysteinylglycine + H2O <=> S-Substituted L-cysteine + Glycine (R04951, EC 3.4.13.-). Catalysed by dipeptidase D: Lebu_0991.
- Putrescine => Spermidine. S-Adenosylmethioninamine + Putrescine <=> 5'-Methylthioadenosine + Spermidine (R01920, EC 2.5.1.16). Catalysed by spermidine synthase: Lebu_1824.
- Cadaverine => Aminopropylcadaverine. S-Adenosylmethioninamine + Cadaverine <=> 5'-Methylthioadenosine + Aminopropylcadaverine (R08359, EC 2.5.1.16). Catalysed by spermidine synthase: Lebu_1824.

Name of this pathway: Glutathione metabolism - Leptotrichia buccalis
KEGG pathway lba00480
Class: Metabolism > Metabolism of other amino acids
